Generic Transcription Pathway

Organism: Danio rerio
Source: Reactome R-DRE-212436; GO: regulation of transcription initiation by RNA polymerase II (GO:0060260)

Inferred computationally, by protein orthology, from the curated human pathway; names of forms and residue numbers follow that pathway's proteins.

Evidence (PubMed): 14744435, 16921404, 10235266, 11395415, 15690163, 11861166, 15680972, 16429119, 15896744, 16751179, 14986688, 12023297, 15175151, 15680973, 16719718

Parent pathway: RNA Polymerase II Transcription
Child pathways:
- Transcriptional Regulation by TP53
- Transcriptional regulation by RUNX1
- Transcriptional Regulation by NPAS4
- Transcriptional activity of SMAD2/SMAD3:SMAD4 heterotrimer
- Transcriptional Regulation by E2F6
- Transcriptional Regulation by MECP2
- FOXO-mediated transcription
- Transcriptional regulation by the AP-2 (TFAP2) family of transcription factors
- Transcriptional regulation by RUNX2
- Transcriptional regulation by RUNX3
- YAP1- and WWTR1 (TAZ)-stimulated gene expression
- Nuclear Receptor transcription pathway
- Transcriptional Regulation by VENTX

Genes (sub-pathways included) (466): A0A0N4SUD2, A0A0R4IE41, A0A0R4INQ1, A0A0R4IT14, A0A2R8QPC3, A0A2R9YJF7, A0A8M3B730, A0A8M3BEN4, A0A8M6Z2M1, A0A8M9PSF9, A8E7N8, COX1, COX2, COX3, E7F4T8, E7F6N5, E7F8W3, E7F9R1, E7FBZ0, E7FCY1, E7FE07, E7FFQ2, F1QFR1, F1QKB1, F1QQ43, F1R4V8, F8W2F9, F8W3Z2, LOC100004321, Q5RJ38, Q5TZC4, R4GE15, adrm1, akt2, akt3b, ar, arnt2, atm, atrip, atxn3, aurka, aurkb, auts2a, banp, bmal1a, bmi1a, bnip3la, brip1, brpf1, brpf3b, btg2, cbfb, cbx2, cbx3a, cbx7a, cbx8a, ccna1, ccna2, ccnb1, ccnd1, ccnd2a, ccnd3, ccndx, ccne1, ccne2, ccnk, ccnt2a, cdc25b, cdk1, cdk12, cdk13, cdk2, cdk4, cdk5, cdk5r1b, cdk6, cdk7, cdk9, cdkn1ba, cga, chd4b, chm, cnot1, cnot10, cnot11, cnot3b, cnot4b, cnot6a, cnot6l, cnot7, cnot8, cnot9, cox4i1, cox4i2, cox5aa, cox5ba, cox6a1, cox6a2, cox6b1, cox6b2, cox7a1, cox7a2a, cox7a2l, cox7b, cox7c, cox8a, cox8b, coxfa4b, csnk2a2b, csnk2b, ctdp1, ctnnb1, ctsk, cul1a, cycsb, ddit4, dyrk2, e2f7, e2f8, eed, ehmt2, elf2b, ell, eloa, eloca, epc1b, ercc2, ercc3, esr1, esr2b, ezh2, foxg1a, foxo1a, foxo3b, foxo4, foxo6b, foxp3a, fshb, gadd45aa, gata1a, gata2a, gata3, gatad2ab, glsa, gpia, gpib, gtf2f1, gtf2f2a, gtf2h1, gtf2h2, gtf2h3, gtf2h4, gtf2h5, h2af1al, h2ax, h2ax1, h2az2a, h2az2b, hdac1, hdac4, higd1a, hipk2, hist1h2a10, hist1h2a3, hist1h2a4, hist1h2a6, hist2h2l, hist2h3ca1, hnf4g, igfbp3, ing2, ing5a, itchb, kat2b, kat5a, kat6a, kdm5bb, kmt2a, kmt5aa, lamtor1, lamtor2, lamtor3, lamtor4, lamtor5, lbr, ldb1a, lef1, lhb, lmo1, lmo2, mapk1, mapk11, mapk14a, mapk14b, mapk3, mapkap1, mapkapk5, max, mdm2, mdm4, meaf6, mecp2, med1l, mgaa, mlst8, mre11a, mta2, mtor, myca, nbn, ndnl2, nek4, nelfa, nelfb, nelfcd, noc2l, npas4a, npm1a, nr0b1, nr0b2a, nr1d1, nr1d2a, nr1d2b, nr1h3, nr1h4, nr1i2, nr2c1, nr2c2, nr2e1, nr2e3, nr2f1a, nr2f6a, nr3c1, nr3c2, nr4a1, nr5a1a, nr5a1b, nr5a2, nr5a5, nr6a1a, nrbf2b, pbrm1, pcgf5b, pcgf6, pcna, pdpk1b, pgr, phc2a, phc2b, phf20a, pin1, pip4k2aa, pip4k2ca, pip4p1a, plk2b, plk3, polr2a, polr2b, polr2c, polr2eb, polr2f, polr2g, polr2h, polr2i, polr2j, polr2k, polr2l, pou4f1, pou4f2, pparab, ppardb, pparg, ppm1db, ppp1r13l, prdx1, prdx2, prdx5, prelid1a, prelid3a, prkaa1, prkaa2, prkab1a, prkag1, prkag2b, prkag3b, prmt1, prmt5, prmt6, prr5a, psma1, psma2a, psma2b, psma3, psma4, psma5, psma6a, psmb1, psmb13a, psmb2, psmb3, psmb5, psmb6, psmc1a, psmc2, psmc3, psmc4, psmc5, psmc6, psmd1, psmd11b, psmd12, psmd13, psmd14, psmd3, psmd6, psmd7, psmd8, rabggta, rabggtb, rad1, rad17, rad50, rad9a, rad9b, raraa, rarab, rarga, rbbp4, rbbp7, rbbp8, rbx1, rfc3, rfc4, rfc5, rffl, rheb, rhno1, rmi1, rmi2, rnf2, roraa, rorab, rorb, rpa1, rpa2, rpa3, rps27a, rptor, rraga, rragca, rragd, runx1, runx2a, runx3, rxraa, rxrba, rxrgb, rybpb, serpinb1, serpinb1l2, sesn2, sesn3, sgk1, si:ch1073-153i20.5, si:ch1073-159d7.11, si:ch1073-159d7.2, si:ch211-113a14.25, si:dkey-23a13.22, si:dkey-261m9.19, si:dkey-261m9.6, si:dkey-85n7.8, si:dkeyp-113d7.1, sin3aa, sin3b, sirt3, skia, skilb, skp1, slc38a9, smad2, smad3a, smad7, smarca4a, smarcb1a, smarcc1a, smarcc1b, smarcc2, smarcd1, smarcd2, smurf1, smurf2, smyd2a, snw1, sox9a, src, ssrp1a, steap3, sumo1, supt16h, supt4h1, supt5h, suz12b, taf10, taf11, taf12, taf13, taf15, taf2, taf3, taf5, taf6, taf7, taf8, taf9, tal1, tal2, tbp, tbx5a, tcea1, tcf12, tcf3b, tfap2c, tfap2d, tfap2e, tfdp1a, tfdp2, tgfb1a, thraa, thrb, tigara, tnks1bp1, top3a, topbp1, tp53, tp53bp2a, tp53inp1, tp53rk, tp63, tp73, tpx2, triap1, ttc5, txna, uba52, ubc, ube2ib, vdra, vox, wwox, wwtr1, yaf2, yap1, ywhaba, ywhabb, ywhae1, ywhag1, ywhag2, ywhah, ywhaqa, ywhaqb, zfhx3b, zgc:158398, zgc:173585, zgc:173587, zgc:194989, zgc:77262